Organism: Croceicoccus ponticola. Proteins placed by automatic annotation (unreviewed entries).

Member: glucosamine-1-phosphate N-acetyltransferase (EC 2.3.1.157); UDP-N-acetylglucosamine diphosphorylase (EC 2.7.7.23). Genes: glmU (EKN06_07985, A0A437GWW7)
  alpha-D-glucosamine 1-phosphate + acetyl-CoA = N-acetyl-alpha-D-glucosamine 1-phosphate + CoA + H(+) [RHEA:13725]
  N-acetyl-alpha-D-glucosamine 1-phosphate + UTP + H(+) = UDP-N-acetyl-alpha-D-glucosamine + diphosphate [RHEA:13509]

Pathway: LPS lipid A biosynthesis (bacterial outer membrane biogenesis) in Croceicoccus ponticola.
